Class B/2 (Secretin family receptors)

Organism: Rattus norvegicus
Source: Reactome R-RNO-373080

Inferred computationally, by protein orthology, from the curated human pathway; names of forms and residue numbers follow that pathway's proteins.

Parent pathway: GPCR ligand binding
Sub-pathways:
- Calcitonin-like ligand receptors
- Glucagon-type ligand receptors

PMID: 11790261

Steps (the source gives no order):

Step 1: CRHBP binds CRH
Inputs: CRH + CRHBP
Outputs: CRHBP:CRH
Takes place in: extracellular region
Where:
  CRHBP:CRH = complex of CRH, CRHBP
PMID: 8198617, 8557170

Step 2: EGF-TM7 receptors bind chondroitin sulphate
Inputs: CHS [extracellular region] + EGF-7TMs [plasma membrane]
Outputs: EGF-7TMs:CHS [plasma membrane]
Where:
  CHS = chondroitin sulfate
  EGF-7TMs = any of Adgre5, ADGRE1
  EGF-7TMs:CHS = complex of CHS, EGF-7TMs
PMID: 12829604, 14647991, 15498814

Step 3: CRHR2-2 binds CRH,UCN,UCN2,UCN3
Inputs: CRH,UCN,UCN2,UCN3 [extracellular region] + CRHR2-1 [plasma membrane]
Outputs: CRHR2-2:CRH,UCN,UCN2,UCN3 [plasma membrane]
Where:
  CRH,UCN,UCN2,UCN3 = any of UCN(83-122), CRH, UCN2, UCN3
  CRHR2-2:CRH,UCN,UCN2,UCN3 = complex of CRH,UCN,UCN2,UCN3, CRHR2-1
PMID: 20966082

Step 4: CD97 binds CD55
Inputs: Adgre5 [plasma membrane] + CD55 [extracellular region]
Outputs: CD55:CD97 [plasma membrane]
Where:
  CD55:CD97 = complex of Adgre5, CD55
PMID: 12196118, 9064337, 11297558

Step 5: Parathyroid hormone receptor can bind parathyroid hormone
Inputs: PTH1R,PTH2R [plasma membrane] + PTH1R,PTH2R ligands [extracellular region]
Outputs: PTH1R,PTH2R:PTH1R,PTH2R ligands [plasma membrane]
Where:
  PTH1R,PTH2R = any of PTH2R, PTH1R
  PTH1R,PTH2R ligands = any of PTH, PTHLH, PTH2(62-100)
  PTH1R,PTH2R:PTH1R,PTH2R ligands = complex of PTH1R,PTH2R, PTH1R,PTH2R ligands
PMID: 8082781, 8770894, 8397094, 8386612, 7797535, 8732687, 12098667, 12559132, 6950381, 3616618

Step 6: CRHR1,CRHR2-1 binds CRH,UCN
Inputs: CRH,UCN [extracellular region] + CRHR1, CRHR2-1 [plasma membrane]
Outputs: CRHR1,CRHR2-1:CRH,UCN [plasma membrane]
Where:
  CRH,UCN = any of UCN(83-122), CRH
  CRHR1, CRHR2-1 = any of CRHR1, CRHR2-1
  CRHR1,CRHR2-1:CRH,UCN = complex of CRH,UCN, CRHR1, CRHR2-1
PMID: 18801728, 8612563, 20966082

Members (sub-pathways included) (59): 10694, 8967, 9208, 9250, Adcyap1, Adcyap1r1, Adgre1, Adgre5, Adm, Adm2, Calca, Calcb, Calcr, Calcrl, Cd55, Crh, Crhbp, Crhr1, Crhr2, Gcg, Gcgr, Ghrh, Ghrhr, Gip, Gipr, Glp1r, Glp2r, Gnas, Gnb1, Gnb2, Gnb3, Gnb4, Gnb5, Gng10-ps1, Gng11, Gng12, Gng3, Gng4, Gng5, Gng7, Gng8, Gngt1, Iapp, Pth, Pth1r, Pth2, Pth2r, Pthlh, Ramp1, Ramp2, Ramp3, Sct, Sctr, Ucn, Ucn2, Ucn3, Vip, Vipr1, Vipr2